Guanine degradation in Sporormia fimetaria CBS 119925

Class: Purine metabolism. Proteins placed by automatic annotation (unreviewed entries).

Sub-pathway: xanthine from guanine
Step 1 of 1: guanine deaminase (EC 3.5.4.3). Genes: M011DRAFT_400973 (A0A6A6VBU3)
  guanine + H2O + H(+) = xanthine + NH4(+) [RHEA:14665]
